Histidine metabolism in Streptomyces venezuelae ATCC 15439
Subsystem of EMBL GEMs Streptomyces venezuelae ATCC 15439, a genome-scale metabolic model of Streptomyces venezuelae ATCC 15439. It holds 16 reactions and 19 genes.
The model file names no subsystems; reactions are grouped by the subsystem or pathway that their identifiers have in BiGG, VMH, KEGG or MetaCyc, so a group may be only a fragment of its pathway.

1. Allantoate amidinohydrolase  reversible (ALLTAHr), EC 3.5.3.4
   Allantoate + H2O <=> (-)-Ureidoglycolate + Urea  (cytosol)
   Genes: WP_055643109.1 or WP_055643435.1

2. Phosphoribosylpyrophosphate synthetase (PRPPS), EC 2.7.6.1
   ATP + Alpha-D-Ribose 5-phosphate <=> AMP + H+ + 5-Phospho-alpha-D-ribose 1-diphosphate  (cytosol)
   Genes: WP_055643043.1

3. ATP phosphoribosyltransferase (ATPPRT), EC 2.4.2.17
   ATP + 5-Phospho-alpha-D-ribose 1-diphosphate => Diphosphate + 1-(5-Phosphoribosyl)-ATP  (cytosol)
   Genes: WP_055644611.1

4. Phosphoribosyl-ATP pyrophosphatase (PRATPP), EC 3.6.1.31
   H2O + 1-(5-Phosphoribosyl)-ATP => H+ + Diphosphate + 1-(5-Phosphoribosyl)-AMP  (cytosol)
   Genes: WP_055644610.1

5. Phosphoribosyl-AMP cyclohydrolase (PRAMPC), EC 3.5.4.19
   H2O + 1-(5-Phosphoribosyl)-AMP => 1-(5-Phosphoribosyl)-5-[(5-phosphoribosylamino)methylideneamino]imidazole-4-carboxamide  (cytosol)
   Genes: WP_055644087.1

6. 1-(5-phosphoribosyl)-5-[(5-phosphoribosylamino)methylideneamino)imidazole-4-carboxamide isomerase (PRMICI), EC 5.3.1.16
   1-(5-Phosphoribosyl)-5-[(5-phosphoribosylamino)methylideneamino]imidazole-4-carboxamide <=> 5-[(5-phospho-1-deoxyribulos-1-ylamino)methylideneamino]-1-(5-phosphoribosyl)imidazole-4-carboxamide  (cytosol)
   Genes: WP_055644081.1

7. Imidazole-glycerol-3-phosphate synthase (IG3PS), EC 4.1.3.-
   L-Glutamine + 5-[(5-phospho-1-deoxyribulos-1-ylamino)methylideneamino]-1-(5-phosphoribosyl)imidazole-4-carboxamide => 5-Amino-1-(5-Phospho-D-ribosyl)imidazole-4-carboxamide + D-erythro-1-(Imidazol-4-yl)glycerol 3-phosphate + L-Glutamate + H+  (cytosol)
   Genes: WP_055644083.1

8. Imidazoleglycerol-phosphate dehydratase (IGPDH), EC 4.2.1.19
   D-erythro-1-(Imidazol-4-yl)glycerol 3-phosphate => H2O + 3-(Imidazol-4-yl)-2-oxopropyl phosphate  (cytosol)
   Genes: WP_015032911.1

9. Histidinol-phosphate transaminase (HSTPT), EC 2.6.1.9
   L-Glutamate + 3-(Imidazol-4-yl)-2-oxopropyl phosphate => 2-Oxoglutarate + L-Histidinol phosphate  (cytosol)
   Genes: WP_055642418.1 or WP_055644078.1 or WP_055644984.1 or WP_079037666.1

10. Histidinol-phosphatase (HISTP), EC 3.1.3.15
   H2O + L-Histidinol phosphate => L-Histidinol + Phosphate  (cytosol)
   Genes: WP_055640599.1

11. Histidinol dehydrogenase (HISTD), EC 1.1.1.23
   H2O + L-Histidinol + 2 NAD+ => 3 H+ + L-Histidine + 2 NADH  (cytosol)
   Genes: WP_055644077.1

12. Histidase r (HISDr), EC 4.3.1.3
   L-Histidine => Ammonium + Urocanate  (cytosol)
   Genes: WP_055641648.1

13. Urocanase (URCN), EC 4.2.1.49
   H2O + Urocanate => 4-Imidazolone-5-propanoate  (cytosol)
   Genes: WP_055643108.1

14. Imidazolonepropionase (IZPN), EC 3.5.2.7
   H2O + 4-Imidazolone-5-propanoate => H+ + N-Formimidoyl-L-glutamate  (cytosol)
   Genes: WP_099054432.1

15. FORGLUIH, EC 3.5.3.13
   2 H+ + H2O + N-Formimidoyl-L-glutamate => Ammonia + N-Formyl-L-glutamate  (cytosol)
   Genes: WP_055643110.1

16. N-Formyl-L-glutamate amidohydrolase (NFORGLUAH), EC 3.5.1.68
   H2O + N-Formyl-L-glutamate => Formate + L-Glutamate + 2 H+  (cytosol)